tRNA modification in Listeria innocua Clip11262

Genome GCF_000195795.1 (Bacilli); 33 of 67 orthologous groups present.

- DusA, tRNA-dihydrouridine synthase (COG0042; EC 1.3.1.91): LIN_RS01315 (WP_010990300.1, 331 aa)
  (1) 5,6-dihydrouridine(20) in tRNA + NADP(+) = uridine(20) in tRNA + NADPH + H(+). (2) 5,6-dihydrouridine(20) in tRNA + NAD(+) = uridine(20) in tRNA + NADH + H(+)
- MiaA, tRNA A37 N6-isopentenylltransferase MiaA (COG0324; EC 2.5.1.75): LIN_RS06805 (WP_010990931.1, 305 aa)
  adenosine(37) in tRNA + dimethylallyl diphosphate = N(6)-dimethylallyladenosine(37) in tRNA + diphosphate
- TsaB, tRNA A37 threonylcarbamoyladenosine modification protein TsaB (COG1214): LIN_RS11205 (WP_010991054.1, 230 aa)
- TsaC, tRNA A37 threonylcarbamoyladenosine synthetase subunit TsaC/SUA5/YrdC (COG0009; EC 2.7.7.87): LIN_RS13895 (WP_010991331.1, 345 aa)
  L-threonine + hydrogencarbonate + ATP = L-threonylcarbamoyladenylate + diphosphate + H2O
- TsaD, tRNA A37 threonylcarbamoyltransferase TsaD (COG0533; EC 2.3.1.234): LIN_RS11195 (WP_003769636.1, 340 aa)
  L-threonylcarbamoyladenylate + adenosine(37) in tRNA = N(6)-L-threonylcarbamoyladenosine(37) in tRNA + AMP + H(+)
- TsaE, tRNA A37 threonylcarbamoyladenosine biosynthesis protein TsaE (COG0802): LIN_RS11210 (WP_010991055.1, 153 aa)
- TrmB, tRNA G46 N7-methylase TrmB (COG0220; EC 2.1.1.33): LIN_RS08425 (WP_003772072.1, 214 aa)
  guanosine(46) in tRNA + S-adenosyl-L-methionine = N(7)-methylguanosine(46) in tRNA + S-adenosyl-L-homocysteine
- TrmD, tRNA G37 N-methylase TrmD (COG0336; EC 2.1.1.228): LIN_RS09825 (WP_003762885.1, 245 aa)
  guanosine(37) in tRNA + S-adenosyl-L-methionine = N(1)-methylguanosine(37) in tRNA + S-adenosyl-L-homocysteine + H(+)
- MnmA, tRNA U34 2-thiouridine synthase MnmA/TrmU, contains the PP-loop ATPase domain (COG0482; EC 2.8.1.13): LIN_RS07880 (WP_010991588.1, 371 aa)
  S-sulfanyl-L-cysteinyl-[protein] + uridine(34) in tRNA + AH2 + ATP = 2-thiouridine(34) in tRNA + L-cysteinyl-[protein] + A + AMP + diphosphate + H(+)
- MnmE, tRNA U34 5-carboxymethylaminomethyl modifying GTPase MnmE/TrmE (COG0486): LIN_RS15240 (WP_010991466.1, 457 aa)
- MnmG, tRNA U34 5-carboxymethylaminomethyl modifying enzyme MnmG/GidA (COG0445): LIN_RS15235 (WP_010991465.1, 629 aa)
- PcnB, tRNA nucleotidyltransferase/poly(A) polymerase (COG0617; EC 2.7.7.72): LIN_RS10390 (WP_010991708.1, 393 aa)
  a tRNA precursor + 2 CTP + ATP = a tRNA with a 3' CCA end + 3 diphosphate
- QueA, S-adenosylmethionine:tRNA-ribosyltransferase-isomerase (queuine synthetase) (COG0809; EC 2.4.99.17): LIN_RS07975 (WP_003762400.1, 342 aa)
  7-aminomethyl-7-carbaguanosine(34) in tRNA + S-adenosyl-L-methionine = epoxyqueuosine(34) in tRNA + adenine + L-methionine + 2 H(+)
- QueE, 7-carboxy-7-deazaguanine synthase NrdG/QueE (COG0602; EC:4.3.99.3): LIN_RS01625 (WP_003770189.1, 183 aa)
  6-carboxy-5,6,7,8-tetrahydropterin + H(+) = 7-carboxy-7-carbaguanine + NH4(+)
- QueG, Epoxyqueuosine reductase QueG (queuosine biosynthesis) (COG1600; EC 1.17.99.6): LIN_RS04775 (WP_041918370.1, 379 aa)
  epoxyqueuosine(34) in tRNA + AH2 = queuosine(34) in tRNA + A + H2O
- SpoU, tRNA G18 (ribose-2'-O)-methylase SpoU (COG0566; EC 2.1.1.34): LIN_RS01460 (WP_003724085.1, 251 aa), LIN_RS06025 (WP_003761853.1, 252 aa)
  guanosine(18) in tRNA + S-adenosyl-L-methionine = 2'-O-methylguanosine(18) in tRNA + S-adenosyl-L-homocysteine + H(+)
- TadA, tRNA(Arg) A34 adenosine deaminase TadA (COG0590; EC 3.5.4.33): LIN_RS14855 (WP_010991417.1, 154 aa)
  adenosine(34) in tRNA + H2O + H(+) = inosine(34) in tRNA + NH4(+)
- RluF, tRNA(Tyr)-35 pseudouridylate synthase RluF (COG1187): LIN_RS10610 (WP_003763153.1, 244 aa), LIN_RS12520 (WP_010991189.1, 233 aa)
- Tgt, Queuine/archaeosine tRNA-ribosyltransferase (COG0343; EC 2.4.2.29): LIN_RS07970 (WP_010991595.1, 379 aa)
  7-aminomethyl-7-carbaguanine + guanosine(34) in tRNA = 7-aminomethyl-7-carbaguanosine(34) in tRNA + guanine
- TilS, tRNA(Ile)-lysidine synthase TilS/MesJ or tRNA-C32 2-thiocytidine synthase TtcA (COG0037; EC 6.3.4.19;EC 2.8.1.-): LIN_RS15915 (WP_010990297.1, 648 aa)
  cytidine(34) in tRNA(Ile2) + L-lysine + ATP = lysidine(34) in tRNA(Ile2) + AMP + diphosphate + H(+)
- TmcAL, tRNA(Met) C34-N4-acetylcytidine synthase TmcAL (COG1323; EC 6.3.4.-): LIN_RS11070 (WP_010991037.1, 391 aa)
- Trm4, tRNA-C34 or C48 C5-methylase Trm4/Trm9 (COG0144; EC:2.1.1.229;EC 2.1.1.-): LIN_RS09975 (WP_003769294.1, 446 aa)
  5-(carboxymethyl)uridine(34) in tRNA + S-adenosyl-L-methionine = 5-(2-methoxy-2-oxoethyl)uridine(34) in tRNA + S-adenosyl-L-homocysteine
- TrmA, tRNA/tmRNA/rRNA uracil-C5-methylase, TrmA/RlmC/RlmD family (COG2265; EC 2.1.1.35;EC 2.1.1.189;EC 2.1.1.190): LIN_RS09355 (WP_010990968.1, 457 aa), LIN_RS09595 (WP_003762819.1, 453 aa)
  uridine(54) in tRNA + S-adenosyl-L-methionine = 5-methyluridine(54) in tRNA + S-adenosyl-L-homocysteine + H(+); uridine(747) in 23S rRNA + S-adenosyl-L-methionine = 5-methyluridine(747) in 23S rRNA + S-adenosyl-L-homocysteine + H(+); uridine(1939) in 23S rRNA + S-adenosyl-L-methionine = 5-methyluridine(1939) in 23S rRNA + S-adenosyl-L-homocysteine + H(+)
- TrmFO, Folate-dependent tRNA-U54 methylase TrmFO/GidA (COG1206; EC 2.1.1.74): LIN_RS06720 (WP_010990920.1, 434 aa)
  (1) uridine(54) in tRNA + (6R)-5,10-methylene-5,6,7,8-tetrahydrofolate + NADH + H(+) = 5-methyluridine(54) in tRNA + (6S)-5,6,7,8-tetrahydrofolate + NAD(+). (2) uridine(54) in tRNA + (6R)-5,10-methylene-5,6,7,8-tetrahydrofolate + NADPH + H(+) = 5-methyluridine(54) in tRNA + (6S)-5,6,7,8-tetrahydrofolate + NADP(+)
- CmoM, tRNA-U34 5-carboxymethoxyuridine methylase CmoM (COG2227; EC:2.1.1.-): LIN_RS06870 (WP_010991491.1, 243 aa), LIN_RS07745 (WP_010991576.1, 243 aa), LIN_RS10225 (WP_010991693.1, 291 aa)
- TapT, tRNA-U47 aminocarboxypropyltransferase TapT (COG1187; EC:2.5.1.25): LIN_RS10610 (WP_003763153.1, 244 aa), LIN_RS12520 (WP_010991189.1, 233 aa)
  a uridine in tRNA + S-adenosyl-L-methionine = a 3-[(3S)-3-amino-3-carboxypropyl]uridine in tRNA + S-methyl-5'-thioadenosine + H(+)
- TrmK, tRNA-A22 N1-methylase (COG2384; EC 2.1.1.217): LIN_RS07595 (WP_010991559.1, 234 aa)
  adenosine(22) in tRNA + S-adenosyl-L-methionine = N(1)-methyladenosine(22) in tRNA + S-adenosyl-L-homocysteine + H(+)
- TrmL, tRNA(Leu) C34 or U34 (ribose-2'-O)-methylase TrmL, contains SPOUT domain (COG0219; EC 2.1.1.207): LIN_RS04780 (WP_003766193.1, 169 aa)
  (1) cytidine(34) in tRNA + S-adenosyl-L-methionine = 2'-O-methylcytidine(34) in tRNA + S-adenosyl-L-homocysteine + H(+). (2) 5-carboxymethylaminomethyluridine(34) in tRNA(Leu) + S-adenosyl-L-methionine = 5-carboxymethylaminomethyl-2'-O-methyluridine(34) in tRNA(Leu) + S-adenosyl-L-homocysteine + H(+)
- TrmN6, tRNA1(Val) A37 N6-methylase TrmN6 (COG4123; EC 2.1.1.223): LIN_RS01055 (WP_010990276.1, 250 aa)
  adenosine(37) in tRNA1(Val) + S-adenosyl-L-methionine = N(6)-methyladenosine(37) in tRNA1(Val) + S-adenosyl-L-homocysteine + H(+)
- TrmR, tRNA 5-hydroxyU34 O-methylase TrmR/YrrM (COG4122; EC 2.1.1.-): LIN_RS07810 (WP_003771906.1, 217 aa)
- Trm14, tRNA-G6 N2-methylase Trm14 (COG0116; EC 2.1.1.256): LIN_RS10295 (WP_003769383.1, 382 aa)
  guanosine(6) in tRNA + S-adenosyl-L-methionine = N(2)-methylguanosine(6) in tRNA + S-adenosyl-L-homocysteine + H(+)
- TruA, tRNA-U38,U39,U40 pseudouridine synthase TruA (COG0101; EC 5.4.99.12): LIN_RS14250 (WP_003764107.1, 248 aa)
  uridine(38/39/40) in tRNA = pseudouridine(38/39/40) in tRNA
- TruB, tRNA-U55 pseudouridine synthase TruB (COG0130; EC 5.4.99.25): LIN_RS06970 (WP_010991498.1, 304 aa)
  uridine(55) in tRNA = pseudouridine(55) in tRNA
Not found in this genome: MiaB (COG0621), MiaE (COG4445), TcdA (COG1179), Bud32 (COG3642), Pcc1 (COG2892), Trm11 (COG1041), MnmC (COG4121), QueC (COG0603), QueD (COG0720), QueFC (COG0780), CCA1 (COG1746), Cgi121 (COG1617), Gcd14 (COG2519), Pus10 (COG1258), SEN2 (COG1676), SelU (COG2603), Tan1 (COG1818), Thg1 (COG4021), TiaS (COG1571), TmcA (COG1444), Trl1 (COG5324), Trm5 (COG2520), Trm7 (COG0293), TrmJ (COG0565), Dcm (COG0270), CmoB (COG0500), TrmO (COG1720), TrmY (COG1901), Trm1 (COG1867), Trm10 (COG2419), TruD (COG0585), Tyw1 (COG0731), Tyw3 (COG1590),  (COG2117)
